# Folate biosynthesis - Alligator mississippiensis (American alligator)
KEGG pathway amj00790
Organism: Alligator mississippiensis (American alligator) (Eukaryotes > Animals > Reptiles > Crocodylia)
Derived from the reference map by orthology, which does not show that the pathway is active here.
Class: Metabolism > Metabolism of cofactors and vitamins

Tetrahydrobiopterin biosynthesis, GTP => BH4 (module M00842, complete in this genome)
Step 1: GTP => Formamidopyrimidine nucleoside triphosphate. GTP + H2O <=> Formamidopyrimidine nucleoside triphosphate (R00428, EC 3.5.4.16). Catalysed by GTP cyclohydrolase IA: GCH1 (102566709), GCH1 (102571026).
Step 2: Formamidopyrimidine nucleoside triphosphate => 2,5-Diaminopyrimidine nucleoside triphosphate. Formamidopyrimidine nucleoside triphosphate + H2O <=> 2,5-Diaminopyrimidine nucleoside triphosphate + Formate (R05046, EC 3.5.4.16). Catalysed by GTP cyclohydrolase IA: GCH1.
Step 3: 2,5-Diaminopyrimidine nucleoside triphosphate <=> 2,5-Diamino-6-(5'-triphosphoryl-3',4'-trihydroxy-2'-oxopentyl)-amino-4-oxopyrimidine (R05048, EC 3.5.4.16). Catalysed by GTP cyclohydrolase IA: GCH1.
Step 4: 2,5-Diamino-6-(5'-triphosphoryl-3',4'-trihydroxy-2'-oxopentyl)-amino-4-oxopyrimidine => 7,8-Dihydroneopterin 3'-triphosphate. 7,8-Dihydroneopterin 3'-triphosphate + H2O <=> 2,5-Diamino-6-(5'-triphosphoryl-3',4'-trihydroxy-2'-oxopentyl)-amino-4-oxopyrimidine (R04639, EC 3.5.4.16). Catalysed by GTP cyclohydrolase IA: GCH1.
Step 5: 7,8-Dihydroneopterin 3'-triphosphate => 6-Pyruvoyltetrahydropterin. 7,8-Dihydroneopterin 3'-triphosphate <=> 6-Pyruvoyltetrahydropterin + Triphosphate (R04286, EC 4.2.3.12). Catalysed by 6-pyruvoyltetrahydropterin/6-carboxytetrahydropterin synthase: PTS (102570435), 106737502.
Step 6: 6-Pyruvoyltetrahydropterin => Tetrahydrobiopterin. Tetrahydrobiopterin + 2 NADP+ <=> 6-Pyruvoyltetrahydropterin + 2 NADPH + 2 H+ (R08208, EC 1.1.1.153). Catalysed by sepiapterin reductase: SPR (102566196).

Molybdenum cofactor biosynthesis, GTP => molybdenum cofactor (module M00880, complete in this genome)
Step 1: GTP => (8S)-3',8-Cyclo-7,8-dihydroguanosine 5'-triphosphate. GTP + S-Adenosyl-L-methionine + Reduced acceptor <=> (8S)-3',8-Cyclo-7,8-dihydroguanosine 5'-triphosphate + 5'-Deoxyadenosine + L-Methionine + Acceptor (R09394, EC 4.1.99.22). Catalysed by GTP 3',8-cyclase / cyclic pyranopterin monophosphate synthase: MOCS1 (102566420).
Step 2: (8S)-3',8-Cyclo-7,8-dihydroguanosine 5'-triphosphate => Precursor Z. (8S)-3',8-Cyclo-7,8-dihydroguanosine 5'-triphosphate + H2O <=> Precursor Z + Diphosphate (R11372, EC 4.6.1.17). Catalysed by GTP 3',8-cyclase / cyclic pyranopterin monophosphate synthase: MOCS1.
Step 3: Precursor Z => Molybdopterin. Precursor Z + 2 Thiocarboxy-[sulfur-carrier protein] <=> Molybdopterin + 2 Sulfur-carrier protein (R09395, EC 2.8.1.12). Catalysed by molybdopterin synthase catalytic subunit: 102561702.
Step 4: Molybdopterin => Adenylated molybdopterin. ATP + Molybdopterin <=> Diphosphate + Adenylated molybdopterin (R09726, EC 2.7.7.75). Catalysed by gephyrin: GPHN (102565827).
Step 5: Adenylated molybdopterin => Molybdoenzyme molybdenum cofactor. Adenylated molybdopterin + Molybdate <=> Molybdoenzyme molybdenum cofactor + AMP + H2O (R09735, EC 2.10.1.1). Catalysed by gephyrin: GPHN.

Tetrahydrofolate biosynthesis, GTP => THF (module M00126, partly present)
Step 1: GTP => Formamidopyrimidine nucleoside triphosphate. Reaction R00428 (GCH1), as in step 1 of module M00842.
Step 2: Formamidopyrimidine nucleoside triphosphate => 2,5-Diaminopyrimidine nucleoside triphosphate. Reaction R05046 (GCH1), as in step 2 of module M00842.
Step 3: 2,5-Diaminopyrimidine nucleoside triphosphate => 2,5-Diamino-6-(5'-triphosphoryl-3',4'-trihydroxy-2'-oxopentyl)-amino-4-oxopyrimidine. Reaction R05048 (GCH1), as in step 3 of module M00842.
Step 4: 2,5-Diamino-6-(5'-triphosphoryl-3',4'-trihydroxy-2'-oxopentyl)-amino-4-oxopyrimidine => 7,8-Dihydroneopterin 3'-triphosphate. Reaction R04639 (GCH1), as in step 4 of module M00842.
Step 5: 7,8-Dihydroneopterin 3'-triphosphate => Dihydroneopterin phosphate. Reaction R04638. No gene is listed for this step.
Step 6: Dihydroneopterin phosphate => 7,8-Dihydroneopterin. Reaction R04621. No gene is listed for this step.
  Alternative to steps 5-6: 7,8-Dihydroneopterin 3'-triphosphate => 7,8-Dihydroneopterin. 7,8-Dihydroneopterin 3'-triphosphate + 3 H2O <=> 7,8-Dihydroneopterin + 3 Orthophosphate (R04620, EC 3.1.3.1). Catalysed by alkaline phosphatase: 102562390, ALPL (106736976), ALPI (109286121).
Step 7: 7,8-Dihydroneopterin => 6-(Hydroxymethyl)-7,8-dihydropterin. Reaction R03504. No gene is listed for this step.
Step 8: 6-(Hydroxymethyl)-7,8-dihydropterin => 6-Hydroxymethyl-7,8-dihydropterin diphosphate. Reaction R03503. No gene is listed for this step.
Step 9: From the product of step 7: 6-(Hydroxymethyl)-7,8-dihydropterin => Dihydropteroate. Reaction R03066. No gene is listed for this step.
Step 10: From the product of step 8: 6-Hydroxymethyl-7,8-dihydropterin diphosphate => Dihydropteroate. Reaction R03067. No gene is listed for this step.
Step 11: Dihydropteroate => Dihydrofolate. ATP + Dihydropteroate + L-Glutamate <=> ADP + Orthophosphate + Dihydrofolate (R02237, EC 6.3.2.17). Catalysed by folylpolyglutamate synthase: FPGS (109280255).
Step 12: Dihydrofolate <=> Tetrahydrofolate. Tetrahydrofolate + NAD+ <=> Dihydrofolate + NADH + H+ (R00936, EC 1.5.1.3). Catalysed by dihydrofolate reductase: DHFR (102561865). Alternatively: Tetrahydrofolate + NADP+ <=> Dihydrofolate + NADPH + H+ (R00939, EC 1.5.1.3). Catalysed by dihydrofolate reductase: DHFR.

Further reactions
  7,8-Dihydroneopterin 3'-triphosphate => 6-Carboxy-5,6,7,8-tetrahydropterin. 7,8-Dihydroneopterin 3'-triphosphate + H2O <=> 6-Carboxy-5,6,7,8-tetrahydropterin + Acetaldehyde + Triphosphate (R09959, EC 4.1.2.50). Catalysed by 6-pyruvoyltetrahydropterin/6-carboxytetrahydropterin synthase: PTS, 106737502.
  Dihydrofolate <=> Folate. Dihydrofolate + NAD+ <=> Folate + NADH + H+ (R02235, EC 1.5.1.3). Catalysed by dihydrofolate reductase: DHFR.
  Folate => Tetrahydrofolate. Tetrahydrofolate + 2 NAD+ <=> Folate + 2 NADH + 2 H+ (R00937, EC 1.5.1.3). Catalysed by dihydrofolate reductase: DHFR.
  Tetrahydrofolate <=> THF-L-glutamate. ATP + Tetrahydrofolate + L-Glutamate <=> ADP + Orthophosphate + THF-L-glutamate (R00942, EC 6.3.2.17). Catalysed by folylpolyglutamate synthase: FPGS.
  Folate => Tetrahydrofolate. Tetrahydrofolate + 2 NADP+ <=> Folate + 2 NADPH + 2 H+ (R00940, EC 1.5.1.3). Catalysed by dihydrofolate reductase: DHFR.
  Dihydrofolate <=> Folate. Dihydrofolate + NADP+ <=> Folate + NADPH + H+ (R02236, EC 1.5.1.3). Catalysed by dihydrofolate reductase: DHFR.
  6-Pyruvoyltetrahydropterin => 6-Lactoyl-5,6,7,8-tetrahydropterin. 6-Lactoyl-5,6,7,8-tetrahydropterin + NADP+ <=> 6-Pyruvoyltetrahydropterin + NADPH + H+ (R04285, EC 1.1.1.184, 1.1.1.21). Catalysed by aldehyde reductase: 102567910, AKR1B1 (102569073); carbonyl reductase 1: CBR1 (102575087).
  6-Lactoyl-5,6,7,8-tetrahydropterin => Tetrahydrobiopterin. Tetrahydrobiopterin + NADP+ <=> 6-Lactoyl-5,6,7,8-tetrahydropterin + NADPH + H+ (R01813, EC 1.1.1.153). Catalysed by sepiapterin reductase: SPR.
  Tetrahydrobiopterin => 4a-Hydroxytetrahydrobiopterin. L-Phenylalanine + Tetrahydrobiopterin + Oxygen <=> L-Tyrosine + 4a-Hydroxytetrahydrobiopterin (R07211, EC 1.14.16.1). Catalysed by phenylalanine-4-hydroxylase: PAH (102563310).
  4a-Hydroxytetrahydrobiopterin => Dihydrobiopterin. 4a-Hydroxytetrahydrobiopterin <=> Dihydrobiopterin + H2O (R04734, EC 4.2.1.96). Catalysed by 4a-hydroxytetrahydrobiopterin dehydratase: PCBD2 (102561068), PCBD1 (102574554).
  Dihydrobiopterin <=> Tetrahydrobiopterin. Dihydrobiopterin + NADH + H+ <=> Tetrahydrobiopterin + NAD+ (R01793, EC 1.5.1.34). Catalysed by dihydropteridine reductase: QDPR (102561245).
  Tetrahydrobiopterin => 4a-Hydroxytetrahydrobiopterin. L-Tryptophan + Tetrahydrobiopterin + Oxygen <=> 5-Hydroxy-L-tryptophan + 4a-Hydroxytetrahydrobiopterin (R07213, EC 1.14.16.4). Catalysed by tryptophan 5-monooxygenase: TPH1 (102560538), TPH2 (102572294).
  Dihydrobiopterin <=> Tetrahydrobiopterin. Dihydrobiopterin + NADPH + H+ <=> Tetrahydrobiopterin + NADP+ (R01794, EC 1.5.1.34). Catalysed by dihydropteridine reductase: QDPR.
  7,8-Dihydrobiopterin => Tetrahydrobiopterin. Tetrahydrobiopterin + NADP+ <=> 7,8-Dihydrobiopterin + NADPH + H+ (R11765, EC 1.5.1.3). Catalysed by dihydrofolate reductase: DHFR.
  Sepiapterin => 7,8-Dihydrobiopterin. 7,8-Dihydrobiopterin + NADP+ <=> Sepiapterin + NADPH + H+ (R02975, EC 1.1.1.153, 1.1.1.184). Catalysed by sepiapterin reductase: SPR; carbonyl reductase 1: CBR1.
  6-Pyruvoyltetrahydropterin => 6-(1'-Hydroxy-2'-oxopropyl)-tetrahydropterin. 6-(1'-Hydroxy-2'-oxopropyl)-tetrahydropterin + NADP+ <=> 6-Pyruvoyltetrahydropterin + NADPH + H+ (R11763, EC 1.1.1.153). Catalysed by sepiapterin reductase: SPR.
  6-(1'-Hydroxy-2'-oxopropyl)-tetrahydropterin => Tetrahydrobiopterin. Tetrahydrobiopterin + NADP+ <=> 6-(1'-Hydroxy-2'-oxopropyl)-tetrahydropterin + NADPH + H+ (R11764, EC 1.1.1.21). Catalysed by aldehyde reductase: 102567910, AKR1B1.
  Molybdoenzyme molybdenum cofactor => Thio-molybdenum cofactor. Molybdoenzyme molybdenum cofactor + L-Cysteine + Reduced acceptor + H+ <=> Thio-molybdenum cofactor + L-Alanine + H2O + Acceptor (R11583, EC 2.8.1.9). Catalysed by molybdenum cofactor sulfurtransferase: MOCOS (102570986).
  THF-polyglutamate <=> THF-polyglutamate. ATP + THF-polyglutamate(n) + L-Glutamate <=> ADP + Orthophosphate + THF-polyglutamate(n+1) (R04241, EC 6.3.2.17). Catalysed by folylpolyglutamate synthase: FPGS.
  THF-polyglutamate => Tetrahydrofolate. THF-polyglutamate + (n-1) H2O <=> Tetrahydrofolate + (n-1) L-Glutamate (R04242, EC 3.4.19.9). Catalysed by gamma-glutamyl hydrolase: GGH (102558989).

Modules complete in this genome
  Tetrahydrobiopterin biosynthesis, GTP => BH4 (M00842)
  Molybdenum cofactor biosynthesis, GTP => molybdenum cofactor (M00880)
